Gluconeogenesis in Borrelia recurrentis A1

Class: Carbohydrate biosynthesis. Proteins placed by automatic annotation (unreviewed entries).

Member: glucose-6-phosphate isomerase (EC 5.3.1.9). Genes: pgi (BRE_736, B5RQ69)
  alpha-D-glucose 6-phosphate = beta-D-fructose 6-phosphate [RHEA:11816]
